A KEGG organism pathway
Organism: Bacillus megaterium NBRC 15308 = ATCC 14581 (Prokaryotes > Bacteria > Bacilli > Priestia)
Genes are placed on KEGG's reference pathway by orthology. The organism may not use every step.

[Reactions]
  2-Hydroxy-2,4-pentadienoate => 4-Hydroxy-2-oxopentanoate. 2-Hydroxy-2,4-pentadienoate + H2O <=> 4-Hydroxy-2-oxopentanoate (R02601, EC 4.2.1.80). Catalysed by 2-keto-4-pentenoate hydratase: BG04_463.
  4-Hydroxy-2-oxopentanoate => Acetaldehyde. Acetaldehyde + Pyruvate <=> 4-Hydroxy-2-oxopentanoate (R00750, EC 4.1.3.39). Catalysed by 4-hydroxy 2-oxovalerate aldolase: BG04_4046, dmpG (BG04_461).
  Acetaldehyde <=> Acetyl-CoA. Acetaldehyde + CoA + NAD+ <=> Acetyl-CoA + NADH + H+ (R00228, EC 1.2.1.10). Catalysed by acetaldehyde dehydrogenase: BG04_462.
  2-(1,2-Epoxy-1,2-dihydrophenyl)acetyl-CoA <=> 2-Oxepin-2(3H)-ylideneacetyl-CoA (R09837, EC 5.3.3.18). Catalysed by 2-(1,2-epoxy-1,2-dihydrophenyl)acetyl-CoA isomerase: BG04_4737.
  3-Oxo-5,6-dehydrosuberyl-CoA => 5-Carboxy-2-pentenoyl-CoA. 3-Oxo-5,6-dehydrosuberyl-CoA + CoA <=> 5-Carboxy-2-pentenoyl-CoA + Acetyl-CoA (R09839, EC 2.3.1.223). Catalysed by 2-(1,2-epoxy-1,2-dihydrophenyl)acetyl-CoA isomerase: BG04_4737.
  (3S)-3-Hydroxyadipyl-CoA => 3-Oxoadipyl-CoA. (3S)-3-Hydroxyadipyl-CoA + NAD+ <=> 3-Oxoadipyl-CoA + NADH + H+ (R06941, EC 1.1.1.157). Catalysed by 3-hydroxybutyryl-CoA dehydrogenase: BG04_2178, BG04_4730.
  Phenylpyruvate <=> L-Phenylalanine. L-Phenylalanine + 2-Oxoglutarate <=> Phenylpyruvate + L-Glutamate (R00694, EC 2.6.1.1, 2.6.1.9). Catalysed by aspartate aminotransferase: BG04_3691; histidinol-phosphate aminotransferase: hisC (BG04_1236), hisC (BG04_4134).
  D-Phenylalanine <=> Phenylpyruvate. D-Phenylalanine + 2-Oxoglutarate <=> Phenylpyruvate + D-Glutamate (R01582, EC 2.6.1.21). Catalysed by D-alanine transaminase: dat (BG04_952).
  2-Phenylacetamide => Phenylacetic acid. 2-Phenylacetamide + H2O <=> Phenylacetic acid + Ammonia (R02540, EC 3.5.1.4). Catalysed by amidase: BG04_3326.

[Compounds on the reference map, across all species]
Pyruvate; Acetyl-CoA; Succinate; L-Phenylalanine; L-Tyrosine; Acetaldehyde; Succinyl-CoA; Fumarate; Phenylpyruvate; trans-Cinnamate; Benzoyl-CoA; Phenylacetyl-CoA; 2-Hydroxy-2,4-pentadienoate; Phenylacetaldehyde; 4-Hydroxyphenylacetate; 3-(2-Hydroxyphenyl)propanoate; trans-2-Hydroxycinnamate; alpha-Oxo-benzeneacetic acid; 3-Oxoadipyl-CoA; D-Phenylalanine; 2-Phenylacetamide; 2-Hydroxy-3-phenylpropenoate; N-Acetyl-L-phenylalanine; 4-Hydroxy-2-oxopentanoate; 3-(2,3-Dihydroxyphenyl)propanoate; Phenylacetylglutamine; 2-Hydroxy-6-oxonona-2,4-diene-1,9-dioate; Phenethylamine; 3-Hydroxyphenylacetate; Phenylacetylglycine; Phenyllactate; Phenylpropanoate; 2-Hydroxyphenylacetate; Phenylethyl alcohol; 2,6-Dihydroxyphenylacetate; Phenylacetic acid; 3-(3-Hydroxyphenyl)propanoic acid; cis-3-(Carboxy-ethyl)-3,5-cyclo-hexadiene-1,2-diol; trans-3-Hydroxycinnamate; cis-3-(3-Carboxyethenyl)-3,5-cyclohexadiene-1,2-diol; trans-2,3-Dihydroxycinnamate; 2-Hydroxy-6-ketononatrienedioate; 5-Carboxy-2-pentenoyl-CoA; (3S)-3-Hydroxyadipyl-CoA; Phenylglyoxylyl-CoA; 3-Oxo-5,6-dehydrosuberyl-CoA; 3-Oxo-5,6-dehydrosuberyl-CoA semialdehyde; 2-Oxepin-2(3H)-ylideneacetyl-CoA; 2-(1,2-Epoxy-1,2-dihydrophenyl)acetyl-CoA

The pathway described above: Phenylalanine metabolism - Bacillus megaterium NBRC 15308 = ATCC 14581
KEGG pathway bmeg00360
Class: Metabolism > Amino acid metabolism

[Related pathways]
  Glycolysis / Gluconeogenesis; Citrate cycle (TCA cycle); Tyrosine metabolism; Benzoate degradation; Phenylalanine, tyrosine and tryptophan biosynthesis; Styrene degradation
